5-phospho-alpha-D-ribose 1-diphosphate biosynthesis in Marinitenerispora sediminis

Class: Metabolic intermediate biosynthesis. Proteins placed by automatic annotation (unreviewed entries).

Sub-pathway: 5-phospho-alpha-D-ribose 1-diphosphate from D-ribose 5-phosphate (route I)
Step 1 of 1: ribose-phosphate diphosphokinase (EC 2.7.6.1). Genes: prs (DEF24_07550, A0A368TB34)
  D-ribose 5-phosphate + ATP = 5-phospho-alpha-D-ribose 1-diphosphate + AMP + H(+) [RHEA:15609]
